Teichoic acid biosynthesis in Clostridium niameyense

Class: Cell wall biogenesis. Proteins placed by automatic annotation (unreviewed entries).

Member: N-acetylglucosaminyldiphosphoundecaprenol N-acetyl-beta-D-mannosaminyltransferase (EC 2.4.1.187). Genes: FDF74_00105 (A0A6M0R7C9)
  UDP-N-acetyl-alpha-D-mannosamine + N-acetyl-alpha-D-glucosaminyl-di-trans,octa-cis-undecaprenyl diphosphate = N-acetyl-beta-D-mannosaminyl-(1->4)-N-acetyl-alpha-D-glucosaminyl di-trans,octa-cis-undecaprenyl diphosphate + UDP + H(+) [RHEA:16053]
